Carbon fixation in photosynthetic organisms - Rhodococcus sacchari
KEGG pathway rsf00710
Organism: Rhodococcus sacchari (Prokaryotes > Bacteria > Actinomycetota > Rhodococcus)
Derived from the reference map by orthology, which does not show that the pathway is active here.
Only part of this genome's gene assignments is listed here.
Class: Metabolism > Energy metabolism

Reductive pentose phosphate cycle (Calvin cycle) (module M00165, partly present):
Step 1: CO2 + D-Ribulose 1,5-bisphosphate => 3-Phospho-D-glycerate. Reaction R00024.
Step 2: 3-Phospho-D-glycerate => 3-Phospho-D-glyceroyl phosphate. Reaction R01512.
Step 3: 3-Phospho-D-glyceroyl phosphate => D-Glyceraldehyde 3-phosphate. D-Glyceraldehyde 3-phosphate + Orthophosphate + NAD+ <=> 3-Phospho-D-glyceroyl phosphate + NADH + H+ (R01061, EC 1.2.1.12). Catalysed by glyceraldehyde 3-phosphate dehydrogenase (phosphorylating): gap (OED52_09740).
Step 4: D-Glyceraldehyde 3-phosphate <=> Glycerone phosphate (R01015, EC 5.3.1.1). Catalysed by triosephosphate isomerase (TIM): tpiA (OED52_09750).
Step 5: D-Glyceraldehyde 3-phosphate + Glycerone phosphate => D-Fructose 1,6-bisphosphate. D-Fructose 1,6-bisphosphate <=> Glycerone phosphate + D-Glyceraldehyde 3-phosphate (R01068, EC 4.1.2.13). Catalysed by fructose-bisphosphate aldolase, class II: fbaA (OED52_17250).
Step 6: D-Fructose 1,6-bisphosphate => D-Fructose 6-phosphate. D-Fructose 1,6-bisphosphate + H2O <=> D-Fructose 6-phosphate + Orthophosphate (R00762, EC 3.1.3.11). Catalysed by fructose-1,6-bisphosphatase II: glpX (OED52_05265).
Step 7: D-Fructose 6-phosphate + D-Glyceraldehyde 3-phosphate <=> D-Erythrose 4-phosphate + D-Xylulose 5-phosphate (R01067, EC 2.2.1.1). Catalysed by transketolase: tkt (OED52_09815).
Step 8: D-Erythrose 4-phosphate + Glycerone phosphate => Sedoheptulose 1,7-bisphosphate. Sedoheptulose 1,7-bisphosphate <=> Glycerone phosphate + D-Erythrose 4-phosphate (R01829, EC 4.1.2.13). Catalysed by fructose-bisphosphate aldolase, class II: fbaA.
Step 9: From the product of step 7: D-Erythrose 4-phosphate + D-Fructose 6-phosphate => Sedoheptulose 7-phosphate + D-Glyceraldehyde 3-phosphate. Sedoheptulose 7-phosphate + D-Glyceraldehyde 3-phosphate <=> D-Erythrose 4-phosphate + D-Fructose 6-phosphate (R08575, EC 2.2.1.2). Catalysed by transaldolase: tal (OED52_09810).
Step 10: From the product of step 8: Sedoheptulose 1,7-bisphosphate => Sedoheptulose 7-phosphate. Reaction R01845.
Step 11: Sedoheptulose 7-phosphate + D-Glyceraldehyde 3-phosphate <=> D-Ribose 5-phosphate + D-Xylulose 5-phosphate (R01641, EC 2.2.1.1). Catalysed by transketolase: tkt.
Step 12: D-Ribose 5-phosphate => D-Ribulose 5-phosphate. Reaction R01056.
Step 13: From the product of step 11: D-Xylulose 5-phosphate => D-Ribulose 5-phosphate. D-Ribulose 5-phosphate <=> D-Xylulose 5-phosphate (R01529, EC 5.1.3.1). Catalysed by ribulose-phosphate 3-epimerase: rpe (OED52_09690).
Step 14: D-Ribulose 5-phosphate => D-Ribulose 1,5-bisphosphate. Reaction R01523.

Further reactions:
Phosphoenolpyruvate => Oxaloacetate. Orthophosphate + Oxaloacetate <=> H2O + Phosphoenolpyruvate + CO2 (R00345, EC 4.1.1.31). Catalysed by phosphoenolpyruvate carboxylase: ppc (OED52_09765).
